EMBL GEMs Desulfovibrio gracilis DSM 16080: Transport, Outer Membrane
Organism: Desulfovibrio gracilis DSM 16080
22 reactions and 10 genes.
The model file names no subsystems; reactions are grouped by the subsystem or pathway that their identifiers have in BiGG, VMH, KEGG or MetaCyc, so a group may be only a fragment of its pathway.

reaction | equation | compartment | EC | gene rule | PMID
Ketogluconate transport via diffusion  extracellular to periplasm | 2-Dehydro-D-gluconate [extracellular space] <-> 2-Dehydro-D-gluconate [periplasm] | several | - | - | -
3-methylbutanoic acid transport via diffusion (extracellular to periplasm) | 3-Methylbutanoic acid [extracellular space] <-> 3-Methylbutanoic acid [periplasm] | several | - | WP_078716342.1 or WP_078717430.1 | -
3OXOADPt LPAREN ex RPAREN | 3-Oxoadipate [extracellular space] <-> 3-Oxoadipate [periplasm] | several | - | - | -
Butanol transport via diffusion (extracellular to periplasm) | Butanol [extracellular space] <-> Butanol [periplasm] | several | - | WP_078716342.1 or WP_078717430.1 | -
Benzoate transport via diffusion (extracellular to periplasm) | Benzoate [extracellular space] <-> Benzoate [periplasm] | several | - | WP_078716342.1 or WP_078717430.1 | -
CHOLS LPAREN ex RPAREN | Choline sulfate [extracellular space] <-> Choline sulfate [periplasm] | several | - | WP_078716234.1 | -
Fatty acid (dodecanoate) transport via facilitated irreversible diffusion (extracellular to periplasm) | Dodecanoate (n-C12:0) [extracellular space] -> Dodecanoate (n-C12:0) [periplasm] | several | - | WP_078716603.1 | -
Fe-enterobactin transport via ton system (extracellular) | Fe-enterobactin [extracellular space] + H+ [periplasm] -> H+ [cytosol] + Fe-enterobactin [periplasm] | several | - | WP_078716594.1 and WP_078716595.1 and WP_078717068.1 | -
Guanine transport via diffusion (extracellular to periplasm) | Guanine [extracellular space] <-> Guanine [periplasm] | several | - | WP_078716342.1 or WP_078717430.1 | -
Hexadecanoate transport via facilitated irreversible diffusion (extracellular to periplasm) | Hexadecanoate (n-C16:0) [extracellular space] -> Hexadecanoate (n-C16:0) [periplasm] | several | - | WP_078716603.1 | -
Hexadecenoate transport via facilitated irreversible diffusion (extracellular to periplasm) | Hexadecenoate (n-C16:1) [extracellular space] -> Hexadecenoate (n-C16:1) [periplasm] | several | - | WP_078716603.1 | -
4-hydroxyphenylacetate transport via diffusion (extracellular to periplasm) | 4-Hydroxyphenylacetate [extracellular space] <-> 4-Hydroxyphenylacetate [periplasm] | several | - | - | -
KDO(2)-lipid IV A transport via vector (periplasm to extracellular) | KDO(2)-lipid IV(A) [periplasm] -> KDO(2)-lipid IV(A) [extracellular space] | several | - | - | -
Octadecanoate transport via facilitated irreversible diffusion (extracellular to periplasm) | Octadecanoate (n-C18:0) [extracellular space] -> Octadecanoate (n-C18:0) [periplasm] | several | - | WP_078716603.1 | -
Octadecenoate (n-C18:1) transport via facilitated irreversible diffusion (extracellular to periplasm) | Octadecenoate (n-C18:1) [extracellular space] -> Octadecenoate (n-C18:1) [periplasm] | several | - | WP_078716603.1 | -
Toluene  outer membrane porin transport | Toluene [extracellular space] <-> Toluene [periplasm] | several | - | WP_078716342.1 or WP_078717430.1 | -
Tetradecanoate transport via facilitated irreversible diffusion (extracellular to periplasm) | Tetradecanoate (n-C14:0) [extracellular space] -> Tetradecanoate (n-C14:0) [periplasm] | several | - | WP_078716603.1 | -
Tetradecenoate transport via facilitated irreversible diffusion (extracellular to periplasm) | Tetradecenoate (n-C14:1) [extracellular space] -> Tetradecenoate (n-C14:1) [periplasm] | several | - | WP_078716603.1 | -
Novobiocin transport via diffusion (extracellular to periplasm) | Novobiocin [extracellular space] <-> Novobiocin [periplasm] | several | - | none (spontaneous) | -
Novobiocin transport via TolC system | H+ [periplasm] + Novobiocin [periplasm] -> H+ [cytosol] + Novobiocin [extracellular space] | several | - | WP_078715805.1 and WP_078716031.1 and WP_078716852.1 | -
Rifampin transport via diffusion (extracellular to periplasm) | Rifampin [extracellular space] <-> Rifampin [periplasm] | several | - | none (spontaneous) | -
Rifampin transport via TolC system | H+ [periplasm] + Rifampin [periplasm] -> H+ [cytosol] + Rifampin [extracellular space] | several | - | WP_078715805.1 and WP_078716031.1 and WP_078716852.1 | -